A KEGG organism pathway
Organism: Pseudomonas mandelii (Prokaryotes > Bacteria > other Gammaproteobacteria > Pseudomonas)
Projected from a reference pathway through KEGG orthologs, so not all of it need apply to this organism.

Reactions:
* di-trans,poly-cis-Undecaprenyl diphosphate => di-trans,poly-cis-Undecaprenyl phosphate. di-trans,poly-cis-Undecaprenyl diphosphate + H2O <=> di-trans,poly-cis-Undecaprenyl phosphate + Orthophosphate (R05627, EC 3.6.1.27). Catalysed by undecaprenyl-diphosphatase: uppP2 (OU5_5528), uppP1 (OU5_0278).
* UDP-N-acetyl-alpha-D-glucosamine => UDP-2-acetamido-4-dehydro-2,6-dideoxyglucose. UDP-N-acetyl-alpha-D-glucosamine <=> UDP-2-acetamido-4-dehydro-2,6-dideoxyglucose + H2O (R10266, EC 4.2.1.135). Catalysed by UDP-N-acetylglucosamine 4,6-dehydratase: OU5_1699.

This pathway is Teichoic acid biosynthesis - Pseudomonas mandelii.
KEGG pathway pman00552
Class: Metabolism > Glycan biosynthesis and metabolism

Teichoic acids (TAs) are a class of cell surface glycopolymers found in the cell wall of Gram-positive bacteria. They are anionic polymers consisting of glycerol phosphate (GroP) or ribitol phosphate (RboP) repeat units linked by phosphodiester bonds. There are two types of teichoic acids: wall teichoic acid (WTA), which is attached to peptidoglycan by a disaccharide linkage unit, and lipoteichoic acid (LTA), which is attached to the plasma membrane by the Glc-DAG anchor. The repat units of both WTA and LTA may further be modified by glycosyl residues and/or D-alanine esters, generating structural variations.
